One subsystem of AGORA2 Corynebacterium ammoniagenes DSM 20306, a genome-scale metabolic model of Corynebacterium ammoniagenes DSM 20306, version 2.01: 114 reactions and 12 genes.

- 10-methyl-3-oxo-undecanoyl-ACP + H+ + NADPH <-> 10-methyl-3-hydroxy-undecanoyl-ACP + NADP+ in the cytosol. 10-methyl-3-oxo-undecanoyl-ACPNADP+ oxidoreductase (EC 1.1.1.100), encoded by g.2775.peg.2054 or g.2775.peg.2024 or g.2775.peg.1028. MetaNetX MNXR27696.
- 12-methyl-3-oxo-tridecanoyl-ACP + H+ + NADPH <-> 12-methyl-3-hydroxy-tridecanoyl-ACP + NADP+ in the cytosol. 12-methyl-3-oxo-tridecanoyl-ACPNADP+ oxidoreductase (EC 1.1.1.100), encoded by g.2775.peg.2054 or g.2775.peg.2024 or g.2775.peg.1028. MetaNetX MNXR27700.
- 14-methyl-3-oxo-pentadecanoyl-ACP + H+ + NADPH <-> 14-methyl-3-hydroxy-pentadecanoyl-ACP + NADP+ in the cytosol. 14-methyl-3-oxo-pentadecanoyl-ACPNADP+ oxidoreductase (EC 1.1.1.100), encoded by g.2775.peg.1028 or g.2775.peg.2024 or g.2775.peg.2054. MetaNetX MNXR27704.
- 4-methyl-3-oxo-pentanoyl-ACP + H+ + NADPH <-> 4-methyl-3-hydroxy-pentanoyl-ACP + NADP+ in the cytosol. 4-methyl-3-oxo-pentanoyl-ACPNADP+ oxidoreductase (EC 1.1.1.100), encoded by g.2775.peg.1028 or g.2775.peg.2024 or g.2775.peg.2054. MetaNetX MNXR27684.
- 6-methyl-3-oxo-heptanoyl-ACP + H+ + NADPH <-> 6-methyl-3-hydroxy-heptanoyl-ACP + NADP+ in the cytosol. 6-methyl-3-oxo-heptanoyl-ACPNADP+ oxidoreductase (EC 1.1.1.100), encoded by g.2775.peg.2024 or g.2775.peg.1028 or g.2775.peg.2054. MetaNetX MNXR27688.
- 8-methyl-3-oxo-nonanoyl-ACP + H+ + NADPH <-> 8-methyl-3-hydroxy-nonanoyl-ACP + NADP+ in the cytosol. 8-methyl-3-oxo-nonanoyl-ACPNADP+ oxidoreductase (EC 1.1.1.100), encoded by g.2775.peg.2024 or g.2775.peg.1028 or g.2775.peg.2054. MetaNetX MNXR27692.
- 3-methylbutanoyl-ACP,isovaleryl-ACP + H+ + Malonyl-[acyl-carrier protein] -> 5-methyl-3-oxo-hexanoyl-ACP + acyl carrier protein + CO2 in the cytosol. 3-methylbutanoyl-ACPmalonyl-[acyl-carrier-protein] C-acyltransferase (decarboxylating) (EC 2.3.1.41), no gene assigned. MetaNetX MNXR47561.
- 5-methyl-3-oxo-hexanoyl-ACP + H+ + NADPH <-> 5-methyl-3-hydroxy-hexanoyl-ACP + NADP+ in the cytosol. 5-methyl-3-oxo-hexanoyl-ACPNADP+ oxidoreductase (EC 1.1.1.100), encoded by g.2775.peg.2054 or g.2775.peg.1028 or g.2775.peg.2024. MetaNetX MNXR27659.
- 5-methyl-3-hydroxy-hexanoyl-ACP -> 5-methyl-trans-hex-2-enoyl-ACP + H2O in the cytosol. 5-methyl-3-hydroxy-hexanoyl-ACP hydro-lyase (EC 4.2.1.59), no gene assigned. MetaNetX MNXR27660.
- 5-methyl-trans-hex-2-enoyl-ACP + H+ + NADH -> 5-methyl-hexanoyl-ACP + NAD+ in the cytosol. 5-methyl-trans-hex-2-enoyl-ACPNAD+ oxidoreductase (A-specific) (EC 1.3.1.9), no gene assigned. MetaNetX MNXR27713.
- 5-methyl-hexanoyl-ACP + H+ + Malonyl-[acyl-carrier protein] -> 7-methyl-3-oxo-octanoyl-ACP + acyl carrier protein + CO2 in the cytosol. 5-methyl-hexanoyl-ACPmalonyl-[acyl-carrier-protein] C-acyltransferase (decarboxylating) (EC 2.3.1.41), no gene assigned. MetaNetX MNXR47562.
- 7-methyl-3-oxo-octanoyl-ACP + H+ + NADPH <-> 7-methyl-3-hydroxy-octanoyl-ACP + NADP+ in the cytosol. 7-methyl-3-oxo-octanoyl-ACPNADP+ oxidoreductase (EC 1.1.1.100), encoded by g.2775.peg.2024 or g.2775.peg.1028 or g.2775.peg.2054. MetaNetX MNXR27663.
- 7-methyl-3-hydroxy-octanoyl-ACP -> 7-methyl-trans-oct-2-enoyl-ACP + H2O in the cytosol. 7-methyl-3-hydroxy-octanoyl-ACP hydro-lyase (EC 4.2.1.59), no gene assigned. MetaNetX MNXR27664.
- 7-methyl-trans-oct-2-enoyl-ACP + H+ + NADH -> 7-methyl-octanoyl-ACP + NAD+ in the cytosol. 7-methyl-trans-oct-2-enoyl-ACPNAD+ oxidoreductase (A-specific) (EC 1.3.1.9), no gene assigned. MetaNetX MNXR27714.
- 7-methyl-octanoyl-ACP + H+ + Malonyl-[acyl-carrier protein] -> 9-methyl-3-oxo-decanoyl-ACP + acyl carrier protein + CO2 in the cytosol. 7-methyl-octanoyl-ACPmalonyl-[acyl-carrier-protein] C-acyltransferase (decarboxylating) (EC 2.3.1.41), no gene assigned. MetaNetX MNXR47563.
- 9-methyl-3-oxo-decanoyl-ACP + H+ + NADPH <-> 9-methyl-3-hydroxy-decanoyl-ACP + NADP+ in the cytosol. 9-methyl-3-oxo-decanoyl-ACPNADP+ oxidoreductase (EC 1.1.1.100), encoded by g.2775.peg.1028 or g.2775.peg.2024 or g.2775.peg.2054. MetaNetX MNXR27667.
- 9-methyl-3-hydroxy-decanoyl-ACP -> 9-methyl-trans-dec-2-enoyl-ACP + H2O in the cytosol. 9-methyl-3-hydroxy-decanoyl-ACP hydro-lyase (EC 4.2.1.59), no gene assigned. MetaNetX MNXR27668.
- 9-methyl-trans-dec-2-enoyl-ACP + H+ + NADH -> 9-methyl-decanoyl-ACP + NAD+ in the cytosol. 9-methyl-trans-dec-2-enoyl-ACPNAD+ oxidoreductase (A-specific) (EC 1.3.1.9), no gene assigned. MetaNetX MNXR27715.
- 9-methyl-decanoyl-ACP + H+ + Malonyl-[acyl-carrier protein] -> 11-methyl-3-oxo-dodecanoyl-ACP + acyl carrier protein + CO2 in the cytosol. 9-methyl-decanoyl-ACPmalonyl-[acyl-carrier-protein] C-acyltransferase (decarboxylating) (EC 2.3.1.41), no gene assigned. MetaNetX MNXR47564.
- 11-methyl-3-oxo-dodecanoyl-ACP + H+ + NADPH <-> 11-methyl-3-hydroxy-dodecanoyl-ACP + NADP+ in the cytosol. 11-methyl-3-oxo-dodecanoyl-ACPNADP+ oxidoreductase (EC 1.1.1.100), encoded by g.2775.peg.1028 or g.2775.peg.2024 or g.2775.peg.2054. MetaNetX MNXR27671.
- 11-methyl-3-hydroxy-dodecanoyl-ACP -> 11-methyl-trans-dodec-2-enoyl-ACP + H2O in the cytosol. 11-methyl-3-hydroxy-dodecanoyl-ACP hydro-lyase (EC 4.2.1.59), no gene assigned. MetaNetX MNXR27672.
- 11-methyl-trans-dodec-2-enoyl-ACP + H+ + NADH -> 11-methyl-dodecanoyl-ACP + NAD+ in the cytosol. 11-methyl-trans-dodec-2-enoyl-ACPNAD+ oxidoreductase (A-specific) (EC 1.3.1.9), no gene assigned. MetaNetX MNXR27716.
- 11-methyl-dodecanoyl-ACP + H+ + Malonyl-[acyl-carrier protein] -> 13-methyl-3-oxo-tetra-decanoyl-ACP + acyl carrier protein + CO2 in the cytosol. 11-methyl-dodecanoyl-ACPmalonyl-[acyl-carrier-protein] C-acyltransferase (decarboxylating) (EC 2.3.1.41), no gene assigned. MetaNetX MNXR47565.
- 13-methyl-3-oxo-tetra-decanoyl-ACP + H+ + NADPH <-> 13-methyl-3-hydroxy-tetra-decanoyl-ACP + NADP+ in the cytosol. 13-methyl-3-oxo-tetra-decanoyl-ACPNADP+ oxidoreductase (EC 1.1.1.100), encoded by g.2775.peg.2054 or g.2775.peg.2024 or g.2775.peg.1028. MetaNetX MNXR27675.
- 13-methyl-3-hydroxy-tetra-decanoyl-ACP -> 13-methyl-trans-tetra-dec-2-enoyl-ACP + H2O in the cytosol. 13-methyl-3-hydroxy-tetra-decanoyl-ACP hydro-lyase (EC 4.2.1.59), no gene assigned. MetaNetX MNXR27676.
- 13-methyl-trans-tetra-dec-2-enoyl-ACP + H+ + NADH -> 13-methyl-tetra-decanoyl-ACP + NAD+ in the cytosol. 13-methyl-trans-tetra-dec-2-enoyl-ACPNAD+ oxidoreductase (A-specific) (EC 1.3.1.9), no gene assigned. MetaNetX MNXR27717.
- 13-methyl-tetra-decanoyl-ACP + H+ + Malonyl-[acyl-carrier protein] -> 15-methyl-3-oxo-hexa-decanoyl-ACP + acyl carrier protein + CO2 in the cytosol. 13-methyl-tetra-decanoyl-ACPmalonyl-[acyl-carrier-protein] C-acyltransferase (decarboxylating) (EC 2.3.1.41), no gene assigned. MetaNetX MNXR47566.
- 15-methyl-3-oxo-hexa-decanoyl-ACP + H+ + NADPH <-> 15-methyl-3-hydroxy-hexa-decanoyl-ACP + NADP+ in the cytosol. 15-methyl-3-oxo-hexa-decanoyl-ACPNADP+ oxidoreductase (EC 1.1.1.100), encoded by g.2775.peg.2054 or g.2775.peg.1028 or g.2775.peg.2024. MetaNetX MNXR27679.
- 15-methyl-3-hydroxy-hexa-decanoyl-ACP -> 15-methyl-trans-hexa-dec-2-enoyl-ACP + H2O in the cytosol. 15-methyl-3-hydroxy-hexa-decanoyl-ACP hydro-lyase (EC 4.2.1.59), no gene assigned. MetaNetX MNXR27680.
- 15-methyl-trans-hexa-dec-2-enoyl-ACP + H+ + NADH -> 15-methyl-hexa-decanoyl-ACP + NAD+ in the cytosol. 15-methyl-trans-hexa-dec-2-enoyl-ACPNAD+ oxidoreductase (A-specific) (EC 1.3.1.9), no gene assigned. MetaNetX MNXR27718.
- 2-methylbutanoyl-ACP,2-methylbutyryl-ACP + H+ + Malonyl-[acyl-carrier protein] -> 4-methyl-3-oxo-hexanoyl-ACP + acyl carrier protein + CO2 in the cytosol. 4-methyl-3-oxo-hexanoyl-ACPmalonyl-[acyl-carrier-protein] C-acyltransferase (decarboxylating) (EC 2.3.1.41), no gene assigned. MetaNetX MNXR47554.
- 4-methyl-3-oxo-hexanoyl-ACP + H+ + NADPH <-> 4-methyl-3-hydroxy-hexanoyl-ACP + NADP+ in the cytosol. 4-methyl-3-oxo-hexanoyl-ACPNADP+ oxidoreductase (EC 1.1.1.100), encoded by g.2775.peg.2054 or g.2775.peg.2024 or g.2775.peg.1028. MetaNetX MNXR27634.
- 4-methyl-3-hydroxy-hexanoyl-ACP -> 4-methyl-trans-hex-2-enoyl-ACP + H2O in the cytosol. 4-methyl-3-hydroxy-hexanoyl-ACP hydro-lyase (EC 4.2.1.59), no gene assigned. MetaNetX MNXR27635.
- 4-methyl-trans-hex-2-enoyl-ACP + H+ + NADH -> 4-methyl-hexanoyl-ACP + NAD+ in the cytosol. 4-methyl-trans-hex-2-enoyl-ACPNAD+ oxidoreductase (A-specific) (EC 1.3.1.9), no gene assigned. MetaNetX MNXR27707.
- 4-methyl-hexanoyl-ACP + H+ + Malonyl-[acyl-carrier protein] -> 6-methyl-3-oxo-octanoyl-ACP + acyl carrier protein + CO2 in the cytosol. 4-methyl-hexanoyl-ACPmalonyl-[acyl-carrier-protein] C-acyltransferase (decarboxylating) (EC 2.3.1.41), no gene assigned. MetaNetX MNXR47555.
- 6-methyl-3-oxo-octanoyl-ACP + H+ + NADPH <-> 6-methyl-3-hydroxy-octanoyl-ACP + NADP+ in the cytosol. 6-methyl-3-oxo-octanoyl-ACPNADP+ oxidoreductase (EC 1.1.1.100), encoded by g.2775.peg.2054 or g.2775.peg.1028 or g.2775.peg.2024. MetaNetX MNXR27638.
- 6-methyl-3-hydroxy-octanoyl-ACP -> 6-methyl-trans-oct-2-enoyl-ACP + H2O in the cytosol. 6-methyl-3-hydroxy-octanoyl-ACP hydro-lyase (EC 4.2.1.59), no gene assigned. MetaNetX MNXR27639.
- 6-methyl-trans-oct-2-enoyl-ACP + H+ + NADH -> 6-methyl-octanoyl-ACP + NAD+ in the cytosol. 6-methyl-trans-oct-2-enoyl-ACPNAD+ oxidoreductase (A-specific) (EC 1.3.1.9), no gene assigned. MetaNetX MNXR27708.
- 6-methyl-octanoyl-ACP + H+ + Malonyl-[acyl-carrier protein] -> 8-methyl-3-oxo-decanoyl-ACP + acyl carrier protein + CO2 in the cytosol. 6-methyl-octanoyl-ACPmalonyl-[acyl-carrier-protein] C-acyltransferase (decarboxylating) (EC 2.3.1.41), no gene assigned. MetaNetX MNXR47556.
- 8-methyl-3-oxo-decanoyl-ACP + H+ + NADPH <-> 8-methyl-3-hydroxy-decanoyl-ACP + NADP+ in the cytosol. 8-methyl-3-oxo-decanoyl-ACPNADP+ oxidoreductase (EC 1.1.1.100), encoded by g.2775.peg.1028 or g.2775.peg.2024 or g.2775.peg.2054. MetaNetX MNXR27642.
- 8-methyl-3-hydroxy-decanoyl-ACP -> 8-methyl-trans-dec-2-enoyl-ACP + H2O in the cytosol. 8-methyl-3-hydroxy-decanoyl-ACP hydro-lyase (EC 4.2.1.59), no gene assigned. MetaNetX MNXR27643.
- 8-methyl-trans-dec-2-enoyl-ACP + H+ + NADH -> 8-methyl-decanoyl-ACP + NAD+ in the cytosol. 8-methyl-trans-dec-2-enoyl-ACPNAD+ oxidoreductase (A-specific) (EC 1.3.1.9), no gene assigned. MetaNetX MNXR27709.
- 8-methyl-decanoyl-ACP + H+ + Malonyl-[acyl-carrier protein] -> 10-methyl-3-oxo-dodecanoyl-ACP + acyl carrier protein + CO2 in the cytosol. 8-methyl-decanoyl-ACPmalonyl-[acyl-carrier-protein] C-acyltransferase (decarboxylating) (EC 2.3.1.41), no gene assigned. MetaNetX MNXR47557.
- 10-methyl-3-oxo-dodecanoyl-ACP + H+ + NADPH <-> 10-methyl-3-hydroxy-dodecanoyl-ACP + NADP+ in the cytosol. 10-methyl-3-oxo-dodecanoyl-ACPNADP+ oxidoreductase (EC 1.1.1.100), encoded by g.2775.peg.2054 or g.2775.peg.1028 or g.2775.peg.2024. MetaNetX MNXR27646.
- 10-methyl-3-hydroxy-dodecanoyl-ACP -> 10-methyl-trans-dodec-2-enoyl-ACP + H2O in the cytosol. 10-methyl-3-hydroxy-dodecanoyl-ACP hydro-lyase (EC 4.2.1.59), no gene assigned. MetaNetX MNXR27647.
- 10-methyl-trans-dodec-2-enoyl-ACP + H+ + NADH -> 10-methyl-dodecanoyl-ACP + NAD+ in the cytosol. 10-methyl-trans-dodec-2-enoyl-ACPNAD+ oxidoreductase (A-specific) (EC 1.3.1.9), no gene assigned. MetaNetX MNXR27710.
- 10-methyl-dodecanoyl-ACP + H+ + Malonyl-[acyl-carrier protein] -> 12-methyl-3-oxo-tetra-decanoyl-ACP + acyl carrier protein + CO2 in the cytosol. 10-methyl-dodecanoyl-ACPmalonyl-[acyl-carrier-protein] C-acyltransferase (decarboxylating) (EC 2.3.1.41), no gene assigned. MetaNetX MNXR47558.
- 12-methyl-3-oxo-tetra-decanoyl-ACP + H+ + NADPH <-> 12-methyl-3-hydroxy-tetra-decanoyl-ACP + NADP+ in the cytosol. 12-methyl-3-oxo-tetra-decanoyl-ACPNADP+ oxidoreductase (EC 1.1.1.100), encoded by g.2775.peg.2054 or g.2775.peg.2024 or g.2775.peg.1028. MetaNetX MNXR27650.
- 12-methyl-3-hydroxy-tetra-decanoyl-ACP -> 12-methyl-trans-tetra-dec-2-enoyl-ACP + H2O in the cytosol. 12-methyl-3-hydroxy-tetra-decanoyl-ACP hydro-lyase (EC 4.2.1.59), no gene assigned. MetaNetX MNXR27651.
- 12-methyl-trans-tetra-dec-2-enoyl-ACP + H+ + NADPH -> 12-methyl-tetra-decanoyl-ACP + NADP+ in the cytosol. 12mtmrs2eACP[c][e]:nad[c]P+ oxidoreductase (A-specific) (EC 1.3.1.10), no gene assigned. MetaNetX MNXR27652.
- 12-methyl-tetra-decanoyl-ACP + H+ + Malonyl-[acyl-carrier protein] -> 14-methyl-3-oxo-hexa-decanoyl-ACP + acyl carrier protein + CO2 in the cytosol. 12-methyl-tetra-decanoyl-ACPmalonyl-[acyl-carrier-protein] C-acyltransferase (decarboxylating) (EC 2.3.1.41), no gene assigned. MetaNetX MNXR47559.
- 14-methyl-3-oxo-hexa-decanoyl-ACP + H+ + NADPH <-> 14-methyl-3-hydroxy-hexa-decanoyl-ACP + NADP+ in the cytosol. 14-methyl-3-oxo-hexa-decanoyl-ACPNADP+ oxidoreductase (EC 1.1.1.100), encoded by g.2775.peg.2054 or g.2775.peg.2024 or g.2775.peg.1028. MetaNetX MNXR27654.
- 14-methyl-3-hydroxy-hexa-decanoyl-ACP -> 14-methyl-trans-hexa-dec-2-enoyl-ACP + H2O in the cytosol. 14-methyl-3-hydroxy-hexa-decanoyl-ACP hydro-lyase (EC 4.2.1.59), no gene assigned. MetaNetX MNXR27655.
- 14-methyl-trans-hexa-dec-2-enoyl-ACP + H+ + NADH -> 14-methyl-hexa-decanoyl-ACP + NAD+ in the cytosol. 14-methyl-trans-hexa-dec-2-enoyl-ACPNAD+ oxidoreductase (A-specific) (EC 1.3.1.9), no gene assigned. MetaNetX MNXR27712.
- 2-Methylprop-2-enoyl-CoA + H2O -> (S)-3-Hydroxyisobutyryl-CoA in the cytosol. 3-hydroxyacyl-CoA dehydratase (3-hydroxyisobutyryl-CoA) (EC 4.2.1.17), encoded by g.2775.peg.2309 or g.2775.peg.2043. MetaNetX MNXR32870.
- 2-methylcrotonoyl-CoA(4-) + H2O <-> (2S,3S)-3-hydroxy-2-methylbutanoyl-CoA(4-) in the cytosol. 2-Methylprop-2-enoyl-CoA (2-Methylbut-2-enoyl-CoA) (EC 4.2.1.17), encoded by g.2775.peg.2309 or g.2775.peg.2043. MetaNetX MNXR1873.
- (2S,3S)-3-hydroxy-2-methylbutanoyl-CoA(4-) + NAD+ <-> 2-methylacetoacetyl-CoA(4-) + H+ + NADH in the cytosol. 3-hydroxyacyl-CoA dehydrogenase (2-Methylacetoacetyl-CoA) (EC 1.1.1.35), encoded by (g.2775.peg.1208 and unknown gene) or g.2775.peg.1208. MetaNetX MNXR2909.
- ATP + CoA + tetradecanoate (n-C14:0) <-> AMP + Diphosphate + Tetradecanoyl-CoA (n-C14:0CoA) in the cytosol. fatty-acid--CoA ligase (tetradecanoate), encoded by g.2775.peg.2402 or g.2775.peg.65 or g.2775.peg.1854 or g.2775.peg.2414 or g.2775.peg.2102 or g.2775.peg.2434. MetaNetX MNXR99145.
- ATP + CoA + Hexadecanoate (n-C16:0) -> AMP + Palmitoyl-CoA (n-C16:0CoA) + Diphosphate in the cytosol. C160 Fatty Acid Activation (EC 6.2.1.3), encoded by g.2775.peg.2434 or g.2775.peg.2102 or g.2775.peg.2402 or g.2775.peg.65 or g.2775.peg.2414 or g.2775.peg.1854.
- ATP + CoA + Hexadecenoate (n-C16:1) <-> AMP + Hexadecenoyl-CoA (n-C16:1CoA) + Diphosphate in the cytosol. Fatty-Acid- Coenzyme A Ligase (Hexadecenoate), encoded by g.2775.peg.2102 or g.2775.peg.2434 or g.2775.peg.1854 or g.2775.peg.2414 or g.2775.peg.65 or g.2775.peg.2402. MetaNetX MNXR99156.
- ATP + CoA + octadecanoate (n-C18:0) -> AMP + Diphosphate + Stearoyl-CoA (n-C18:0CoA) in the cytosol. C180 Fatty Acid Activation (EC 6.2.1.3), encoded by g.2775.peg.2102 or g.2775.peg.2434 or g.2775.peg.1854 or g.2775.peg.2414 or g.2775.peg.2402 or g.2775.peg.65.
- ATP + CoA + octadecenoate (n-C18:1) -> AMP + Octadecenoyl-CoA (n-C18:1CoA) + Diphosphate in the cytosol. C181 Fatty Acid Activation (EC 6.2.1.3), encoded by g.2775.peg.2402 or g.2775.peg.65 or g.2775.peg.2414 or g.2775.peg.1854 or g.2775.peg.2434 or g.2775.peg.2102.
- ATP + CoA + Fatty acid (Anteiso-C15:0) <-> fa4coa,Anteiso-C15:0 CoA Anteisopentadecanoyl-CoA + AMP + Diphosphate in the cytosol. fatty-acid--CoA ligase (ANTEISO15) (EC 6.2.1.3), encoded by g.2775.peg.65 or g.2775.peg.2402 or g.2775.peg.2414 or g.2775.peg.1854 or g.2775.peg.2434 or g.2775.peg.2102. MetaNetX MNXR27602.
- ATP + CoA + Fatty acid (Anteiso-C17:0) <-> fa12coa,Anteiso-C17:0 CoA Anteisoheptadecanoyl-CoA + AMP + Diphosphate in the cytosol. fatty-acid--CoA ligase (ANTEISO17) (EC 6.2.1.3), encoded by g.2775.peg.1854 or g.2775.peg.2414 or g.2775.peg.65 or g.2775.peg.2402 or g.2775.peg.2102 or g.2775.peg.2434. MetaNetX MNXR27605.
- ATP + CoA + Fatty acid (Iso-C14:0) <-> AMP + fa1coa,Iso-C14:0 CoA Isotetradecanoyl-CoA + Diphosphate in the cytosol. fatty-acid--CoA ligase (ISO14) (EC 6.2.1.3), encoded by g.2775.peg.65 or g.2775.peg.2402 or g.2775.peg.1854 or g.2775.peg.2414 or g.2775.peg.2102 or g.2775.peg.2434. MetaNetX MNXR27601.
- ATP + CoA + Fatty acid (Iso-C15:0) <-> AMP + fa3coa,Iso-C15:0 CoA Isopentadecanoyl-CoA + Diphosphate in the cytosol. fatty-acid--CoA ligase (ISO15) (EC 6.2.1.3), encoded by g.2775.peg.2102 or g.2775.peg.2434 or g.2775.peg.65 or g.2775.peg.2402 or g.2775.peg.1854 or g.2775.peg.2414. MetaNetX MNXR27603.
- ATP + CoA + Fatty acid (iso-C16:0) <-> AMP + fa6coa,Iso-C16:0 CoA Isohexadecanoyl-CoA + Diphosphate in the cytosol. fatty-acid--CoA ligase (ISO16) (EC 6.2.1.3), encoded by g.2775.peg.2102 or g.2775.peg.2434 or g.2775.peg.2402 or g.2775.peg.65 or g.2775.peg.1854 or g.2775.peg.2414. MetaNetX MNXR27604.
- ATP + CoA + Fatty acid (Iso-C17:0) <-> AMP + fa11coa, Iso-C17:0 CoA Isoheptadecanoyl-CoA + Diphosphate in the cytosol. fatty-acid--CoA ligase (ISO17) (EC 6.2.1.3), encoded by g.2775.peg.2102 or g.2775.peg.2434 or g.2775.peg.2402 or g.2775.peg.65 or g.2775.peg.1854 or g.2775.peg.2414. MetaNetX MNXR27606.
- Acetoacetyl-CoA + H+ + NADH <-> (S)-3-hydroxybutanoyl-CoA(4-) + NAD+ in the cytosol. 3-hydroxyacyl-CoA dehydrogenase (acetoacetyl-CoA) (EC 1.1.1.35), encoded by (g.2775.peg.1208 and unknown gene) or g.2775.peg.1208. MetaNetX MNXR2899.
- (S)-3-hydroxybutanoyl-CoA(4-) <-> crotonoyl-CoA(4-) + H2O in the cytosol. 3-hydroxyacyl-CoA dehydratase (3-hydroxybutanoyl-CoA) (EC 4.2.1.17), encoded by g.2775.peg.2043 or g.2775.peg.2309. MetaNetX MNXR1863.
- 3-Oxohexanoyl-CoA + H+ + NADH <-> (S)-3-Hydroxyhexanoyl-CoA + NAD+ in the cytosol. 3-hydroxyacyl-CoA dehydrogenase (3-oxohexanoyl-CoA) (EC 1.1.1.35), encoded by (unknown gene and g.2775.peg.1208) or g.2775.peg.1208. MetaNetX MNXR2901.
- 3-Oxooctanoyl-CoA + H+ + NADH <-> (S)-3-Hydroxyoctanoyl-CoA + NAD+ in the cytosol. 3-hydroxyacyl-CoA dehydrogenase (3-oxooctanoyl-CoA) (EC 1.1.1.35), encoded by (g.2775.peg.1208 and unknown gene) or g.2775.peg.1208. MetaNetX MNXR2902.
- (S)-3-Hydroxyoctanoyl-CoA <-> H2O + trans-Oct-2-enoyl-CoA in the cytosol. 3-hydroxyacyl-CoA dehydratase (3-hydroxyoctanoyl-CoA) (EC 4.2.1.17), encoded by g.2775.peg.2309 or g.2775.peg.2043. MetaNetX MNXR1867.
- 3-Oxodecanoyl-CoA + H+ + NADH <-> (S)-3-Hydroxydecanoyl-CoA + NAD+ in the cytosol. 3-hydroxyacyl-CoA dehydrogenase (3-oxodecanoyl-CoA) (EC 1.1.1.35), encoded by (unknown gene and g.2775.peg.1208) or g.2775.peg.1208. MetaNetX MNXR2903.
- (S)-3-Hydroxydecanoyl-CoA <-> trans-Dec-2-enoyl-CoA + H2O in the cytosol. 3-hydroxyacyl-CoA dehydratase (3-hydroxydecanoyl-CoA) (EC 4.2.1.17), encoded by g.2775.peg.2309 or g.2775.peg.2043. MetaNetX MNXR1868.
- 3-Oxododecanoyl-CoA + H+ + NADH <-> (S)-3-Hydroxydodecanoyl-CoA + NAD+ in the cytosol. 3-hydroxyacyl-CoA dehydrogenase (3-oxododecanoyl-CoA) (EC 1.1.1.35), encoded by (unknown gene and g.2775.peg.1208) or g.2775.peg.1208. MetaNetX MNXR2904.
- (S)-3-Hydroxydodecanoyl-CoA <-> trans-Dodec-2-enoyl-CoA + H2O in the cytosol. 3-hydroxyacyl-CoA dehydratase (3-hydroxydodecanoyl-CoA) (EC 4.2.1.17), encoded by g.2775.peg.2043 or g.2775.peg.2309. MetaNetX MNXR1869.
- 3-Oxotetradecanoyl-CoA + H+ + NADH <-> (S)-3-Hydroxytetradecanoyl-CoA + NAD+ in the cytosol. 3-hydroxyacyl-CoA dehydrogenase (3-oxotetradecanoyl-CoA) (EC 1.1.1.35), encoded by (g.2775.peg.1208 and unknown gene) or g.2775.peg.1208. MetaNetX MNXR2905.
- (S)-3-Hydroxytetradecanoyl-CoA <-> H2O + trans-Tetradec-2-enoyl-CoA in the cytosol. 3-hydroxyacyl-CoA dehydratase (3-hydroxytetradecanoyl-CoA) (EC 4.2.1.17), encoded by g.2775.peg.2043 or g.2775.peg.2309. MetaNetX MNXR1870.
- 3-oxopalmitoyl-CoA(4-) + H+ + NADH <-> (S)-3-Hydroxyhexadecanoyl-CoA + NAD+ in the cytosol. 3-hydroxyacyl-CoA dehydrogenase (3-oxohexadecanoyl-CoA) (EC 1.1.1.35), encoded by (unknown gene and g.2775.peg.1208) or g.2775.peg.1208. MetaNetX MNXR2906.
- (S)-3-Hydroxyhexadecanoyl-CoA <-> H2O + trans-Hexadec-2-enoyl-CoA in the cytosol. 3-hydroxyacyl-CoA dehydratase (3-hydroxyhexadecanoyl-CoA) (EC 4.2.1.17), encoded by g.2775.peg.2043 or g.2775.peg.2309. MetaNetX MNXR1871.
- (3S)-3-Hydroxyadipyl-CoA + NAD+ -> H+ + NADH + 3-Oxoadipyl-CoA in the cytosol. 3-hydroxyadipyl-CoA dehydrogenase (NADH) (EC 1.1.1.35), encoded by (g.2775.peg.1208 and unknown gene) or g.2775.peg.1208. MetaNetX MNXR60328.
- Acetyl-ACP + H+ + Malonyl-[acyl-carrier protein] -> acyl carrier protein + Acetoacetyl-ACP + CO2 in the cytosol. beta-ketoacyl-ACP synthase (EC 2.3.1.41), no gene assigned. MetaNetX MNXR83172.
- Acetoacetyl-ACP + H+ + NADPH <-> (3R)-3-Hydroxyacyl-[acyl-carrier protein] + NADP+ in the cytosol. 3-oxoacyl-[acyl-carrier-protein] reductase (n-C4:0) (EC 1.1.1.100), encoded by g.2775.peg.2054 or g.2775.peg.2024 or g.2775.peg.1028. MetaNetX MNXR74285.
- (3R)-3-Hydroxyacyl-[acyl-carrier protein] -> But-2-enoyl-[acyl-carrier protein] + H2O in the cytosol. 3-hydroxyacyl-[acyl-carrier-protein] dehydratase (n-C4:0) (EC 4.2.1.59), no gene assigned. MetaNetX MNXR71008.
- But-2-enoyl-[acyl-carrier protein] + H+ + NADH -> Butyryl-ACP (n-C4:0ACP) + NAD+ in the cytosol. enoyl-[acyl-carrier-protein] reductase (NADH) (n-C4:0) (EC 1.3.1.9), no gene assigned.
- Butyryl-ACP (n-C4:0ACP) + H+ + Malonyl-[acyl-carrier protein] -> 3-Oxohexanoyl-[acyl-carrier protein] + acyl carrier protein + CO2 in the cytosol. 3-oxoacyl-[acyl-carrier-protein] synthase (n-C6:0) (EC 2.3.1.41), no gene assigned. MetaNetX MNXR81385.
- 3-Oxohexanoyl-[acyl-carrier protein] + H+ + NADPH <-> (R)-3-Hydroxyhexanoyl-[acyl-carrier protein] + NADP+ in the cytosol. 3-oxoacyl-[acyl-carrier-protein] reductase (n-C6:0) (EC 1.1.1.100), encoded by g.2775.peg.2054 or g.2775.peg.2024 or g.2775.peg.1028. MetaNetX MNXR68190.
- (R)-3-Hydroxyhexanoyl-[acyl-carrier protein] -> H2O + trans-Hex-2-enoyl-[acyl-carrier protein] in the cytosol. 3-hydroxyacyl-[acyl-carrier-protein] dehydratase (n-C6:0) (EC 4.2.1.59), no gene assigned. MetaNetX MNXR68177.
- H+ + NADH + trans-Hex-2-enoyl-[acyl-carrier protein] -> Hexanoyl-ACP (n-C6:0ACP) + NAD+ in the cytosol. enoyl-[acyl-carrier-protein] reductase (NADH) (n-C6:0) (EC 1.3.1.9), no gene assigned. MetaNetX MNXR68780.
- H+ + Hexanoyl-ACP (n-C6:0ACP) + Malonyl-[acyl-carrier protein] -> 3-Oxooctanoyl-[acyl-carrier protein] + acyl carrier protein + CO2 in the cytosol. 3-oxoacyl-[acyl-carrier-protein] synthase (n-C8:0) (EC 2.3.1.41), no gene assigned. MetaNetX MNXR81386.
- 3-Oxooctanoyl-[acyl-carrier protein] + H+ + NADPH <-> (R)-3-Hydroxyoctanoyl-[acyl-carrier protein] + NADP+ in the cytosol. 3-oxoacyl-[acyl-carrier-protein] reductase (n-C8:0) (EC 1.1.1.100), encoded by g.2775.peg.2024 or g.2775.peg.1028 or g.2775.peg.2054. MetaNetX MNXR68191.
- (R)-3-Hydroxyoctanoyl-[acyl-carrier protein] -> H2O + trans-Oct-2-enoyl-[acyl-carrier protein] in the cytosol. 3-hydroxyacyl-[acyl-carrier-protein] dehydratase (n-C8:0) (EC 4.2.1.59), no gene assigned. MetaNetX MNXR68178.
- H+ + NADH + trans-Oct-2-enoyl-[acyl-carrier protein] -> NAD+ + Octanoyl-ACP (n-C8:0ACP) in the cytosol. enoyl-[acyl-carrier-protein] reductase (NADH) (n-C8:0) (EC 1.3.1.9), no gene assigned. MetaNetX MNXR68782.
- H+ + Malonyl-[acyl-carrier protein] + Octanoyl-ACP (n-C8:0ACP) -> 3-Oxodecanoyl-[acyl-carrier protein] + acyl carrier protein + CO2 in the cytosol. 3-oxoacyl-[acyl-carrier-protein] synthase (n-C10:0) (EC 2.3.1.41), no gene assigned. MetaNetX MNXR81380.
- 3-Oxodecanoyl-[acyl-carrier protein] + H+ + NADPH <-> (R)-3-Hydroxydecanoyl-[acyl-carrier protein] + NADP+ in the cytosol. 3-oxoacyl-[acyl-carrier-protein] reductase (n-C10:0) (EC 1.1.1.100), encoded by g.2775.peg.2054 or g.2775.peg.1028 or g.2775.peg.2024. MetaNetX MNXR68183.
- (R)-3-Hydroxydecanoyl-[acyl-carrier protein] -> H2O + trans-Dec-2-enoyl-[acyl-carrier protein] in the cytosol. 3-hydroxyacyl-[acyl-carrier-protein] dehydratase (n-C10:0) (EC 4.2.1.59), no gene assigned. MetaNetX MNXR68167.
- H+ + NADH + trans-Dec-2-enoyl-[acyl-carrier protein] -> Decanoyl-ACP (n-C10:0ACP) + NAD+ in the cytosol. enoyl-[acyl-carrier-protein] reductase (NADH) (n-C10:0) (EC 1.3.1.9), no gene assigned. MetaNetX MNXR68768.
- Decanoyl-ACP (n-C10:0ACP) + H+ + Malonyl-[acyl-carrier protein] -> 3-Oxododecanoyl-[acyl-carrier protein] + acyl carrier protein + CO2 in the cytosol. 3-oxoacyl-[acyl-carrier-protein] synthase (n-C12:0) (EC 2.3.1.41), no gene assigned. MetaNetX MNXR81381.
- 3-Oxododecanoyl-[acyl-carrier protein] + H+ + NADPH <-> (R)-3-Hydroxydodecanoyl-[acyl-carrier protein] + NADP+ in the cytosol. 3-oxoacyl-[acyl-carrier-protein] reductase (n-C12:0) (EC 1.1.1.100), encoded by g.2775.peg.1028 or g.2775.peg.2024 or g.2775.peg.2054. MetaNetX MNXR68184.
- (R)-3-Hydroxydodecanoyl-[acyl-carrier protein] -> H2O + trans-Dodec-2-enoyl-[acyl-carrier protein] in the cytosol. 3-hydroxyacyl-[acyl-carrier-protein] dehydratase (n-C12:0) (EC 4.2.1.59), no gene assigned. MetaNetX MNXR68168.
- H+ + NADH + trans-Dodec-2-enoyl-[acyl-carrier protein] -> Dodecanoyl-ACP (n-C12:0ACP) + NAD+ in the cytosol. enoyl-[acyl-carrier-protein] reductase (NADH) (n-C12:0) (EC 1.3.1.9), no gene assigned. MetaNetX MNXR68770.
- Dodecanoyl-ACP (n-C12:0ACP) + H+ + Malonyl-[acyl-carrier protein] -> 3-Oxotetradecanoyl-[acyl-carrier protein] + acyl carrier protein + CO2 in the cytosol. 3-oxoacyl-[acyl-carrier-protein] synthase (n-C14:0) (EC 2.3.1.41), no gene assigned. MetaNetX MNXR81382.
- 3-Oxotetradecanoyl-[acyl-carrier protein] + H+ + NADPH <-> (R)-3-Hydroxytetradecanoyl-[acyl-carrier protein] + NADP+ in the cytosol. 3-oxoacyl-[acyl-carrier-protein] reductase (n-C14:0) (EC 1.1.1.100), encoded by g.2775.peg.1028 or g.2775.peg.2024 or g.2775.peg.2054. MetaNetX MNXR68185.
- (R)-3-Hydroxytetradecanoyl-[acyl-carrier protein] -> H2O + trans-Tetradec-2-enoyl-[acyl-carrier protein] in the cytosol. 3-hydroxyacyl-[acyl-carrier-protein] dehydratase (n-C14:0) (EC 4.2.1.59), no gene assigned. MetaNetX MNXR68170.
- H+ + NADH + trans-Tetradec-2-enoyl-[acyl-carrier protein] -> Myristoyl-ACP (n-C14:0ACP) + NAD+ in the cytosol. enoyl-[acyl-carrier-protein] reductase (NADH) (n-C14:0) (EC 1.3.1.9), no gene assigned. MetaNetX MNXR68773.
- H+ + Malonyl-[acyl-carrier protein] + Myristoyl-ACP (n-C14:0ACP) -> 3-Oxohexadecanoyl-[acyl-carrier protein] + acyl carrier protein + CO2 in the cytosol. 3-oxoacyl-[acyl-carrier-protein] synthase (n-C16:0) (EC 2.3.1.41), no gene assigned. MetaNetX MNXR81383.
- 3-Oxohexadecanoyl-[acyl-carrier protein] + H+ + NADPH <-> R-3-hydroxypalmitoyl-[acyl-carrier protein] + NADP+ in the cytosol. 3-oxoacyl-[acyl-carrier-protein] reductase (n-C16:0) (EC 1.1.1.100), encoded by g.2775.peg.1028 or g.2775.peg.2024 or g.2775.peg.2054. MetaNetX MNXR68186.
- R-3-hydroxypalmitoyl-[acyl-carrier protein] -> H2O + trans-Hexadec-2-enoyl-[acyl-carrier protein] in the cytosol. 3-hydroxyacyl-[acyl-carrier-protein] dehydratase (n-C16:0) (EC 4.2.1.59), no gene assigned. MetaNetX MNXR68172.
- H+ + NADH + trans-Hexadec-2-enoyl-[acyl-carrier protein] -> NAD+ + Palmitoyl-ACP (n-C16:0ACP) in the cytosol. enoyl-[acyl-carrier-protein] reductase (NADH) (n-C16:0) (EC 1.3.1.9), no gene assigned. MetaNetX MNXR74372.
- H+ + Malonyl-[acyl-carrier protein] + Palmitoyl-ACP (n-C16:0ACP) -> 3-Oxooctadecanoyl-[acyl-carrier protein] + acyl carrier protein + CO2 in the cytosol. 3-oxoacyl-[acyl-carrier-protein] synthase (n-C18:0) (EC 2.3.1.41), no gene assigned. MetaNetX MNXR79893.
- 3-Oxooctadecanoyl-[acyl-carrier protein] + H+ + NADPH <-> (R)-3-Hydroxyoctadecanoyl-[acyl-carrier protein] + NADP+ in the cytosol. 3-oxoacyl-[acyl-carrier-protein] reductase (n-C18:0) (EC 1.1.1.100), encoded by g.2775.peg.1028 or g.2775.peg.2024 or g.2775.peg.2054. MetaNetX MNXR27735.
- (R)-3-Hydroxyoctadecanoyl-[acyl-carrier protein] -> H2O + trans-octadec-2-enoyl-[acyl-carrier protein] in the cytosol. 3-hydroxyacyl-[acyl-carrier-protein] dehydratase (n-C18:0) (EC 4.2.1.59), no gene assigned. MetaNetX MNXR27736.
- H+ + NADH + trans-octadec-2-enoyl-[acyl-carrier protein] -> NAD+ + Octadecanoyl-ACP (n-C18:0ACP) in the cytosol. enoyl-[acyl-carrier-protein] reductase (NADH) (n-C18:0) (EC 1.3.1.9), no gene assigned. MetaNetX MNXR27738.

Genes: g.2775.peg.2054, g.2775.peg.1028, g.2775.peg.2024, g.2775.peg.2043, g.2775.peg.2309, g.2775.peg.2402, g.2775.peg.65, g.2775.peg.1854, g.2775.peg.2414, g.2775.peg.2102, g.2775.peg.2434, g.2775.peg.1208

Subsystem: Fatty acid synthesis